glycerophosphodiester degradation

Organism: Volvox carteri
Source: VcarteriCyc enzyme list, placed on PMN pathways by enzyme name (computationally predicted pathway/genome database)

Reactions in order:
1. an sn-glycerol 3-phosphate + H2O => an alcohol + sn-glycerol 3-phosphate + H+ (EC 3.1.4.46; GLYCPDIESTER-RXN)
   enzyme: glycerophosphoryl diester phosphodiesterase, encoded by Vocar.0015s0252, Vocar.0019s0190, Vocar.0004s0067, Vocar.0004s0207, Vocar.0001s1581, Vocar.0011s0131, Vocar.0033s0028, Vocar.0073s0014
2. an electron-transfer quinone + sn-glycerol 3-phosphate [in] => an electron-transfer quinol + glycerone phosphate [in] (EC 1.1.5.3; RXN-15745; location: inner membrane (sensu Gram-negative Bacteria))
   no enzyme is linked to this step in the database

Genes (8): Vocar.0015s0252, Vocar.0019s0190, Vocar.0004s0067, Vocar.0004s0207, Vocar.0001s1581, Vocar.0011s0131, Vocar.0033s0028, Vocar.0073s0014

Identifier: PWY-6952
Pathway class: Glycerol Degradation
Linked pathways: glycerone phosphate -> glycolysis I (from glucose 6-phosphate)
Evidence in the reference record: experimental

Summary (from the reference record of this pathway):
Escherichia coli K12 possesses two systems the salvage of glycerophosphoryl diesters, the Glp system and the Ugp system.

In the Glp system, the glpQ gene encodes a periplasmic glycerophosphoryl diester phosphodiesterase (periplasmic GDP) which hydrolyzes deacylated phospholipids to an alcohol and sn-glycerol 3-phosphate. The latter is then transported into the cell by the GlpT transporter. Periplasmic GDP is specific for the glycerophospho- moiety of the substrate, while the alcohol can be any one of several alcohols. This provides the cell with the capability of channeling a wide variety of glycerophosphodiesters into the glpQT-encoded dissimilatory system.

In the Ugp system the diesters are hydrolyzed during transport at the cytoplasmic side of the inner membrane to sn-glycerol 3-phosphate and an alcohol by a cytoplasmic GDP, an enzyme encoded by the ugpQ gene. The Ugp system is induced when the cells are starved for inorganic phospate, which is generates phosphate by the system [PMID 1851953].

In Escherichia coli sn-glycerol 3-phosphate can be further metabolized to glycerone phosphate by either of two membrane-bound enzymes, depending on the growth conditions. The presumed role of this process is the salvage of glycerol and glycerol phosphates generated by the breakdown of phospholipids and triacylglycerol. Under aerobic conditions, a homodimeric aerobic glycerol-3-P dehydrogenase (encoded by the glpD gene) is produced, which can accept either oxygen or nitrate as the electron acceptor [PMID 340460]. Under anaerobic conditions, a different glycerol-3-P dehydrogenase is preferentially expressed. This tri-heteromeric protein complex, which is encoded by the glpACB operon, channels the electrons from sn-glycerol 3-phosphate to either fumarate or nitrate [PMID 3286606].
